Phenazine biosynthesis - Streptomyces qaidamensis
KEGG pathway stsi00405
Organism: Streptomyces qaidamensis (Prokaryotes > Bacteria > Actinomycetota > Streptomyces)
The steps and any description are KEGG's general ones. This genome's genes are matched to them by orthology.
Class: Metabolism > Biosynthesis of other secondary metabolites

Reactions:
  Chorismate => 2-Amino-2-deoxyisochorismate. 2-Amino-2-deoxyisochorismate + L-Glutamate <=> Chorismate + L-Glutamine (R08956, EC 2.6.1.86). Catalysed by 2-amino-4-deoxychorismate synthase: A4E84_10935.
  Chorismate => Anthranilate. Chorismate + L-Glutamine <=> Anthranilate + Pyruvate + L-Glutamate (R00986, EC 4.1.3.27). Catalysed by anthranilate synthase component I: A4E84_10560, A4E84_32655; anthranilate synthase component II: A4E84_32660.
